IMP biosynthesis via salvage pathway in Chitinophaga barathri

Class: Purine metabolism. Proteins placed by automatic annotation (unreviewed entries).

Sub-pathway: IMP from hypoxanthine
Step 1 of 1: hypoxanthine phosphoribosyltransferase (EC 2.4.2.8). Genes: hpt (EG028_22620, A0A3N4M6J9)
  IMP + diphosphate = hypoxanthine + 5-phospho-alpha-D-ribose 1-diphosphate [RHEA:17973]
  GMP + diphosphate = guanine + 5-phospho-alpha-D-ribose 1-diphosphate [RHEA:25424]
